7-cyano-7-deazaguanine biosynthesis in Burkholderia vietnamiensis G4

Class: Purine metabolism. Proteins placed by automatic annotation (unreviewed entries).

Member: 6-carboxytetrahydropterin synthase (EC 4.1.2.50). Genes: Bcep1808_3201 (A4JIT9)
  7,8-dihydroneopterin 3'-triphosphate + H2O = 6-carboxy-5,6,7,8-tetrahydropterin + triphosphate + acetaldehyde + 2 H(+) [RHEA:27966]
Member: 7-carboxy-7-deazaguanine synthase (EC 4.3.99.3). Genes: queE (Bcep1808_3202, A4JIU0)
  6-carboxy-5,6,7,8-tetrahydropterin + H(+) = 7-carboxy-7-carbaguanine + NH4(+) [RHEA:27974]
